Ligand: NPPA
Organism: Sus scrofa
Protein name: Natriuretic peptides A

Receptors in cell-cell communication lists:
NPR1: listed by ConnectomeDB2025; inferred from the human pair; PMID 12547834, 8700153
NPR2: listed by ConnectomeDB2025; inferred from the human pair; PMID 1309330
NPR3: listed by ConnectomeDB2025; inferred from the human pair; PMID 11533490, 2169733